Pathway: Propanoate metabolism - Caldisericum exile
KEGG pathway cex00640
Organism: Caldisericum exile (Prokaryotes > Bacteria > Caldisericota > Caldisericum)
Derived from the reference map by orthology, which does not show that the pathway is active here.
Class: Metabolism > Carbohydrate metabolism

[Reactions]
- Propanoyl-CoA <=> Propenoyl-CoA. Electron-transferring flavoprotein + Propanoyl-CoA <=> Reduced electron-transferring flavoprotein + Propenoyl-CoA (R04432, EC 1.3.8.1). Catalysed by butyryl-CoA dehydrogenase: CSE_15010.
- Propanoyl-CoA => 2-Oxobutanoate. 2 Oxidized ferredoxin + 2-Oxobutanoate + CoA <=> 2 Reduced ferredoxin + Propanoyl-CoA + CO2 + 2 H+ (R01199, EC 1.2.7.1). Catalysed by pyruvate ferredoxin oxidoreductase alpha subunit: porA (CSE_06860); pyruvate ferredoxin oxidoreductase beta subunit: porB (CSE_06870); pyruvate ferredoxin oxidoreductase delta subunit: porD (CSE_06850); pyruvate ferredoxin oxidoreductase gamma subunit: porC (CSE_06840).
- Enzyme N6-(dihydrolipoyl)lysine => Enzyme N6-(lipoyl)lysine. Enzyme N6-(dihydrolipoyl)lysine + NAD+ <=> Enzyme N6-(lipoyl)lysine + NADH + H+ (R07618, EC 1.8.1.4). Catalysed by dihydrolipoyl dehydrogenase: lpd (CSE_03960).
- Propanoate <=> Propanoyl phosphate. ATP + Propanoate <=> ADP + Propanoyl phosphate (R01353, EC 2.7.2.1). Catalysed by acetate kinase: ackA (CSE_03950).
- beta-Alanine <=> 3-Oxopropanoate. beta-Alanine + 2-Oxoglutarate <=> 3-Oxopropanoate + L-Glutamate (R00908, EC 2.6.1.19). Catalysed by 4-aminobutyrate aminotransferase / (S)-3-amino-2-methylpropionate transaminase / 5-aminovalerate transaminase: gabT (CSE_05910).
- Acetyl-CoA => Malonyl-CoA. ATP + Acetyl-CoA + HCO3- <=> ADP + Orthophosphate + Malonyl-CoA (R00742, EC 6.4.1.2). Catalysed by acetyl-CoA carboxylase, biotin carboxylase subunit: accC (CSE_14970); acetyl-CoA carboxylase carboxyl transferase subunit alpha: accA (CSE_14950); acetyl-CoA carboxylase carboxyl transferase subunit beta: accD (CSE_14940); acetyl-CoA carboxylase biotin carboxyl carrier protein: accB (CSE_14960).
- Succinate <=> Succinyl-CoA. ATP + Succinate + CoA <=> ADP + Orthophosphate + Succinyl-CoA (R00405, EC 6.2.1.5). Catalysed by succinyl-CoA synthetase alpha subunit: sucD (CSE_10190); succinyl-CoA synthetase beta subunit: sucC (CSE_10200).
- Glycerone phosphate => Methylglyoxal. Glycerone phosphate <=> Methylglyoxal + Orthophosphate (R01016, EC 4.2.3.3). Catalysed by methylglyoxal synthase: mgsA (CSE_15170).

[Compounds on the reference map, across all species]
Acetyl-CoA; Succinate; Thiamin diphosphate; Malonyl-CoA; Succinyl-CoA; beta-Alanine; Propanoyl-CoA; 2-Oxobutanoate; Glycerone phosphate; Propanoate; (S)-Lactate; 3-Oxopropanoate; (S)-Lactaldehyde; Propanal; Acrylic acid; Methylglyoxal; Propane-1,2-diol; (S)-Methylmalonyl-CoA; Propynoate; Lactoyl-CoA; Propenoyl-CoA; 3-Hydroxypropanoate; (R)-Methylmalonyl-CoA; Methylmalonate; 2-Methylcitrate; beta-Alanyl-CoA; Propanoyl phosphate; (Z)-But-2-ene-1,2,3-tricarboxylate; (2S,3R)-3-Hydroxybutane-1,2,3-tricarboxylate; Hydroxyacetone; 3-Hydroxypropionyl-CoA; Propane-1-ol; Propionyladenylate; 2-Hydroxybutanoic acid; 3-Oxopropionyl-CoA; (S)-Methylmalonate semialdehyde; Enzyme N6-(lipoyl)lysine; Enzyme N6-(dihydrolipoyl)lysine; 2-(alpha-Hydroxypropyl)thiamine diphosphate; Enzyme N6-(S-propyldihydrolipoyl)lysine; 2-Methyl-trans-aconitate

[Related pathways]
- Glycolysis / Gluconeogenesis; Citrate cycle (TCA cycle); Glycine, serine and threonine metabolism; Cysteine and methionine metabolism; Valine, leucine and isoleucine degradation; beta-Alanine metabolism; Pyruvate metabolism; Pantothenate and CoA biosynthesis
